# Sulfur metabolism - Crocosphaera subtropica
KEGG pathway cyt00920
Organism: Crocosphaera subtropica (Prokaryotes > Bacteria > Cyanobacteriota > Crocosphaera)
Projected from a reference pathway through KEGG orthologs, so not all of it need apply to this organism.
Class: Metabolism > Energy metabolism

Assimilatory sulfate reduction, sulfate => H2S (module M00176, complete in this genome):
Step 1: Sulfate <=> Adenylyl sulfate. ATP + Sulfate <=> Diphosphate + Adenylyl sulfate (R00529, EC 2.7.7.4). Catalysed by sulfate adenylyltransferase: met3 (cce_4658).
Step 2: Adenylyl sulfate => 3'-Phosphoadenylyl sulfate. ATP + Adenylyl sulfate <=> ADP + 3'-Phosphoadenylyl sulfate (R00509, EC 2.7.1.25). Catalysed by adenylylsulfate kinase: cysC (cce_3972).
Step 3: 3'-Phosphoadenylyl sulfate => Sulfite. Thioredoxin + 3'-Phosphoadenylyl sulfate <=> Thioredoxin disulfide + Sulfite + Adenosine 3',5'-bisphosphate (R02021, EC 1.8.4.8). Catalysed by phosphoadenosine phosphosulfate reductase: cysH (cce_0258).
Step 4: Sulfite <=> Hydrogen sulfide. Hydrogen sulfide + 6 Oxidized ferredoxin + 3 H2O <=> Sulfite + 6 Reduced ferredoxin + 6 H+ (R00859, EC 1.8.7.1). Catalysed by sulfite reductase (ferredoxin): sir (cce_3180).

Cysteine biosynthesis, serine => cysteine (module M00021, complete in this genome):
Step 1: L-Serine => O-Acetyl-L-serine. L-Serine + Acetyl-CoA <=> O-Acetyl-L-serine + CoA (R00586, EC 2.3.1.30). Catalysed by serine O-acetyltransferase: cysE2 (cce_0553), cysE1 (cce_3879).
Step 2: O-Acetyl-L-serine + Hydrogen sulfide => L-Cysteine. O-Acetyl-L-serine + Hydrogen sulfide <=> L-Cysteine + Acetate (R00897, EC 2.5.1.47). Catalysed by cysteine synthase: cce_0210, cysK (cce_1473).

Further reactions:
Sulfate <=> Adenylyl sulfate. ADP + Sulfate <=> Orthophosphate + Adenylyl sulfate (R00530, EC 2.7.7.5). Catalysed by sulfate adenylyltransferase (ADP) / ATP adenylyltransferase: cce_4376.
3'-Phosphoadenylyl sulfate => Adenylyl sulfate. 3'-Phosphoadenylyl sulfate + H2O <=> Adenylyl sulfate + Orthophosphate (R00508, EC 3.1.3.7). Catalysed by 3'(2'), 5'-bisphosphate nucleotidase: cysQ (cce_1619), cce_4423.
Hydrogen sulfide => Polysulfide. n Hydrogen sulfide + n Quinone <=> Polysulfide + n Hydroquinone (R10152, EC 1.8.5.4). Catalysed by sulfide:quinone oxidoreductase: cce_3407.
Methanethiol => Dimethyl sulfide. S-Adenosyl-L-methionine + Methanethiol <=> S-Adenosyl-L-homocysteine + Dimethyl sulfide (R11546, EC 2.1.1.334). Catalysed by methanethiol S-methyltransferase: cce_1858.
Thiosulfate => Sulfite. Thiosulfate + Cyanide ion <=> Sulfite + Thiocyanate (R01931, EC 2.8.1.1). Catalysed by thiosulfate/3-mercaptopyruvate sulfurtransferase: cce_3318.

Other genes on the map:
sbpA (cce_3830): sulfate binding protein [K23163]
cysT (cce_3828): sulfate transport system permease protein [K02046]
cysW (cce_3827): sulfate transport system permease protein [K02047]
cysA (cce_3826): sulfate transport system ATP-binding protein [K02045; EC 7.3.2.3]

Modules complete in this genome:
Cysteine biosynthesis, serine => cysteine (M00021)
Assimilatory sulfate reduction, sulfate => H2S (M00176)
